Lagging strand synthesis

Organism: Medicago truncatula
Source: Plant Reactome R-MTR-9675885

Inferred computationally, by protein orthology, from the curated rice pathway; names of forms and residue numbers follow that pathway's proteins.

Part of: DNA strand Elongation

Steps in order:

Reaction 1: Formation of Okazaki fragments
Reaction: Processive complex => Processive complex:Okazaki fragment
Takes place in: nucleoplasm
Catalysed by: DNA polymerase delta tetramer, DNA-directed DNA polymerase activity (EC 2.7.7.7)
Where:
  Processive complex = complex of DNA polymerase delta tetramer, RNA primer:DNA primer:origin duplex:PCNA homotrimer
  DNA polymerase delta tetramer = complex of LOC25489857, Homologues of POLD2, LOC11408397, LOC25493349
  Homologues of POLD2 = any of gene42627, gene42625
  RNA primer:DNA primer:origin duplex:PCNA homotrimer = complex of RNA primer:origin duplex:DNA primer, PCNA homotrimer
  RNA primer:origin duplex:DNA primer = complex of DNA primer, RNA primer:origin duplex:DNA polymerase alpha:primase complex
  RNA primer:origin duplex:DNA polymerase alpha:primase complex = complex of RNA primer, origin of replication, DNA polymerase alpha:primase
  DNA polymerase alpha:primase = complex of LOC11410926, LOC11441066, LOC11439551, Ghost homologue of POLA4
  PCNA homotrimer = complex of 3 LOC25490757
  Processive complex:Okazaki fragment = complex of Processive complex, Okazaki fragment
Follows, from another pathway: Formation of Processive complex (in Leading strand synthesis)
Next: step 2

Reaction 2: Formation of Flap intermediate
Reaction: Processive complex:Okazaki fragment => Processive complex:Okazaki fragment:Flap
Takes place in: nucleoplasm
Where:
  Processive complex:Okazaki fragment:Flap = complex of Processive complex:Okazaki fragment, Flap
Next: step 3

Reaction 3: Binding of RPA to the Flap
Reaction: RPA-C + Processive complex:Okazaki fragment:Flap => Processive complex:Okazaki fragment:Flap:RPA heterotrimer
Takes place in: nucleoplasm
Where:
  RPA-C = complex of Homologues of RPA3, Ghost homologue of RPA1C, Ghost homologue of RPA2C
  Homologues of RPA3 = any of LOC11433064, LOC25485575, LOC25485573
  Processive complex:Okazaki fragment:Flap:RPA heterotrimer = complex of Processive complex:Okazaki fragment:Flap, RPA-C

Genes (12): LOC11408397, LOC11410926, LOC11433064, LOC11439551, LOC11441066, LOC25485573, LOC25485575, LOC25489857, LOC25490757, LOC25493349, gene42625, gene42627